D-alanine biosynthesis in Streptomyces lydicus

Class: Amino-acid biosynthesis. Proteins placed by automatic annotation (unreviewed entries).

Sub-pathway: D-alanine from L-alanine
Step 1 of 1: alanine racemase (EC 5.1.1.1). Genes: SL103_02425 (A0A1D7VEU2)
  L-alanine = D-alanine [RHEA:20249]
